Butanoate metabolism - Camellia sinensis (tea plant)
KEGG pathway csin00650
Organism: Camellia sinensis (tea plant) (Eukaryotes > Plants > Eudicots > Tea family)
The steps and any description are KEGG's general ones. This genome's genes are matched to them by orthology.
Class: Metabolism > Carbohydrate metabolism

## GABA (gamma-Aminobutyrate) shunt (module M00027, complete in this genome)
Step 1: L-Glutamate => 4-Aminobutanoate. L-Glutamate <=> 4-Aminobutanoate + CO2 (R00261, EC 4.1.1.15). Catalysed by glutamate decarboxylase: 114264323, 114264324, 114272853.
Step 2: 4-Aminobutanoate <=> Succinate semialdehyde. 4-Aminobutanoate + Pyruvate <=> Succinate semialdehyde + L-Alanine (R10178, EC 2.6.1.96). Catalysed by 4-aminobutyrate---pyruvate transaminase: POP2 (114281740).
Step 3: Succinate semialdehyde => Succinate. Succinate semialdehyde + NAD+ + H2O <=> Succinate + NADH + H+ (R00713, EC 1.2.1.24). Catalysed by succinate-semialdehyde dehydrogenase, mitochondrial: ALDH5F1 (114321080).

## Ketone body biosynthesis, acetyl-CoA => acetoacetate/3-hydroxybutyrate/acetone (module M00088, partly present)
Step 1: Acetyl-CoA <=> Acetoacetyl-CoA. 2 Acetyl-CoA <=> CoA + Acetoacetyl-CoA (R00238, EC 2.3.1.9). Catalysed by acetyl-CoA C-acetyltransferase: 114287927, 114288641, 114313068, 114318929.
Step 2: Acetoacetyl-CoA + Acetyl-CoA => (S)-3-Hydroxy-3-methylglutaryl-CoA. (S)-3-Hydroxy-3-methylglutaryl-CoA + CoA <=> Acetyl-CoA + H2O + Acetoacetyl-CoA (R01978, EC 2.3.3.10). Catalysed by hydroxymethylglutaryl-CoA synthase: 114266569, 114298301.
Step 3: (S)-3-Hydroxy-3-methylglutaryl-CoA => Acetoacetate + Acetyl-CoA. (S)-3-Hydroxy-3-methylglutaryl-CoA <=> Acetyl-CoA + Acetoacetate (R01360, EC 4.1.3.4). Catalysed by hydroxymethylglutaryl-CoA lyase: 114256129, 114257572, 114271705, 114282580.
Step 4: Acetoacetate <=> (R)-3-Hydroxybutanoate. Reaction R01361. No gene is listed for this step.
Step 5: From the product of step 3: Acetoacetate => Acetone. Reaction R01366. No gene is listed for this step.

## Further reactions
- Pyruvate => (S)-2-Acetolactate. (S)-2-Acetolactate + CO2 <=> 2 Pyruvate (R00226, EC 2.2.1.6). Catalysed by acetolactate synthase I/II/III large subunit: 114320890; acetolactate synthase I/III small subunit: 114268235, 114272681.
- Butanoic acid => Butanoyl-CoA. ATP + Butanoic acid + CoA <=> AMP + Diphosphate + Butanoyl-CoA (R01176, EC 6.2.1.2). Catalysed by acetate/butyrate---CoA ligase: 114269396, 114292547.
- Crotonoyl-CoA <=> (S)-3-Hydroxybutanoyl-CoA. (S)-3-Hydroxybutanoyl-CoA <=> Crotonoyl-CoA + H2O (R03026, EC 4.2.1.17). Catalysed by enoyl-CoA hydratase: 114260254, ECHIA (114264469).
- (S)-3-Hydroxybutanoyl-CoA <=> Acetoacetyl-CoA. (S)-3-Hydroxybutanoyl-CoA + NADP+ <=> Acetoacetyl-CoA + NADPH + H+ (R01976, EC 1.1.1.157). Catalysed by 3-hydroxybutyryl-CoA dehydrogenase: 114279189.
- 2-Oxoglutarate => 2-Hydroxyglutarate. 2-Hydroxyglutarate + FAD <=> 2-Oxoglutarate + FADH2 (R03534, EC 1.1.99.2). Catalysed by 2-hydroxyglutarate dehydrogenase: 114290177.
- 4-Hydroxybutanoic acid <=> Succinate semialdehyde. 4-Hydroxybutanoic acid + NADP+ <=> Succinate semialdehyde + H+ + NADPH (R09281, EC 1.1.1.-). Catalysed by glyoxylate/succinic semialdehyde reductase: 114296737, 114301920, GLYR2 (114317086), GLYR1 (114318799).

## Compounds on the reference map, across all species
Pyruvate; Acetyl-CoA; L-Glutamate; 2-Oxoglutarate; Succinate; Succinyl-CoA; Fumarate; Methanol; Butanoyl-CoA; Acetoacetate; Acetone; Succinate semialdehyde; Butanoic acid; Acetoacetyl-CoA; 4-Aminobutanoate; (S)-3-Hydroxy-3-methylglutaryl-CoA; (R)-Malate; Diacetyl; (R)-Acetoin; Crotonoyl-CoA; 4-Hydroxybutanoic acid; (R)-3-Hydroxybutanoate; (S)-3-Hydroxybutanoyl-CoA; Maleic acid; Butanal; (S)-Acetoin; Propan-2-ol; Vinylacetyl-CoA; Glutaconyl-1-CoA; Butanoylphosphate; 2-Hydroxyglutarate; (R,R)-Butane-2,3-diol; (S,S)-Butane-2,3-diol; 2-Hydroxyglutaryl-CoA; (R)-3-Hydroxybutanoyl-CoA; (R)-3-((R)-3-Hydroxybutanoyloxy)butanoate; (S)-2-Acetolactate; 1-Butanol; Poly-beta-hydroxybutyrate; 3-Butynoate; 3-Butyn-1-al; 3-Butyn-1-ol; 4-Hydroxybutyryl-CoA; Methyl acetate; meso-2,3-Butanediol; Propane; Butane

## Modules complete in this genome
- GABA (gamma-Aminobutyrate) shunt (M00027)

## Related pathways
- Glycolysis / Gluconeogenesis; Citrate cycle (TCA cycle); Alanine, aspartate and glutamate metabolism; Arginine and proline metabolism; Pyruvate metabolism; Vitamin B6 metabolism
